L-threonine biosynthesis in Arthrobacter nitrophenolicus

Class: Amino-acid biosynthesis. Proteins placed by automatic annotation (unreviewed entries).

Sub-pathway: L-threonine from L-aspartate
Step 1 of 5: aspartate kinase (EC 2.7.2.4). Genes: G205_19571 (L8TPS1)
  L-aspartate + ATP = 4-phospho-L-aspartate + ADP [RHEA:23776]
Step 2 of 5: aspartate-semialdehyde dehydrogenase (EC 1.2.1.11). Genes: G205_06613 (L8TVD1)
  L-aspartate 4-semialdehyde + phosphate + NADP(+) = 4-phospho-L-aspartate + NADPH + H(+) [RHEA:24284]
Step 3 of 5: homoserine dehydrogenase (EC 1.1.1.3). Genes: G205_22645 (L8TJ51)
  L-homoserine + NAD(+) = L-aspartate 4-semialdehyde + NADH + H(+) [RHEA:15757]
  L-homoserine + NADP(+) = L-aspartate 4-semialdehyde + NADPH + H(+) [RHEA:15761]
Step 5 of 5: threonine synthase (EC 4.2.3.1). Genes: E2R57_03005 (L8TM52)
  O-phospho-L-homoserine + H2O = L-threonine + phosphate [RHEA:10840]
